# Ribosome biogenesis in eukaryotes - Stomoxys calcitrans (stable fly)
KEGG pathway scac03008
Organism: Stomoxys calcitrans (stable fly) (Eukaryotes > Animals > Insects > Diptera)
The steps and any description are KEGG's general ones. This genome's genes are matched to them by orthology.
Only part of this genome's gene assignments is listed here.
Class: Genetic Information Processing > Translation

## Genes
* Pop1 (106092377): ribonuclease P/MRP protein subunit POP1 [K01164; EC 3.1.26.5]
* 131996474: small subunit ribosomal RNA [K01979]
* 131996479: small subunit ribosomal RNA [K01979]
* 131998464: small subunit ribosomal RNA [K01979]
* 131998465: small subunit ribosomal RNA [K01979]
* 131998468: small subunit ribosomal RNA [K01979]
* 131998470: large subunit 28S/25S ribosomal RNA [K01982]
* 131996447: 5.8S ribosomal RNA [K01986]
* 131996450: 5.8S ribosomal RNA [K01986]
* 131998467: 5.8S ribosomal RNA [K01986]
* 131998482: 5.8S ribosomal RNA [K01986]
* CkIIalpha (106093404): casein kinase II subunit alpha isoform X1 [K03097; EC 2.7.11.1]
* CkIIbeta (106084137): casein kinase II subunit beta isoform X1 [K03115]
* eIF6 (106081511): translation initiation factor 6 [K03264]
* Pop5 (106086779): ribonuclease P/MRP protein subunit POP5 [K03537; EC 3.1.26.5]
* Pop4 (106089409): ribonuclease P protein subunit POP4 [K03538; EC 3.1.26.5]
* Rpp30 (106084018): ribonuclease P/MRP protein subunit RPP1 [K03539; EC 3.1.26.5]
* drosha (106083393): ribonuclease 3 [K03685; EC 3.1.26.3]
* Non1 (106092209): nucleolar GTP-binding protein [K06943]
* RIOK1 (106085511): RIO kinase 1 [K07178; EC 2.7.11.1]
* RIOK2 (106082847): RIO kinase 2 [K07179; EC 2.7.11.1]
* 106084150: GTP-binding nuclear protein Ran [K07936]
* Rtc1 (106082874): RNA 3'-terminal phosphate cyclase-like protein [K11108]
* Gar1 (106080728): H/ACA ribonucleoprotein complex subunit 1 [K11128]
* NHP2 (106084311): H/ACA ribonucleoprotein complex subunit 2 [K11129]
* Nop10 (106089819): H/ACA ribonucleoprotein complex subunit 3 [K11130]
* Nop60B (106085647): H/ACA ribonucleoprotein complex subunit 4 [K11131; EC 5.4.99.-]
* 106090666: RNA-binding protein NOB1 [K11883]
* pcm (106093612): 5'-3' exoribonuclease 1 [K12618; EC 3.1.13.-]
* Rat1 (106090834): 5'-3' exoribonuclease 2 homolog [K12619; EC 3.1.13.-]
* hoip (106083865): U4/U6 small nuclear ribonucleoprotein SNU13 [K12845]
* 106091964: probable oligoribonuclease [K13288; EC 3.1.-.-]
* sbr (106087098): nuclear RNA export factor 1 isoform X1 [K14284]
* Nxt1 (106080846): NTF2-related export protein [K14285]
* emb (106090309): exportin-1 [K14290]
* l(1)G0020 (106083147): N-acetyltransferase 10 [K14521; EC 2.3.1.-]
* Rpp25 (106091741): ribonucleases P/MRP protein subunit RPP25 [K14525; EC 3.1.26.5]
* Rpp20 (106084523): ribonuclease P/MRP protein subunit RPP20 [K14527; EC 3.1.26.5]
* 106084671: ribosome assembly protein 1 [K14536; EC 3.6.5.-]
* Ns2 (106086514): nuclear GTP-binding protein [K14537]
* Ns1 (106082197): nuclear GTP-binding protein [K14538]
* Ns3 (106091362): large subunit GTPase 1 [K14539; EC 3.6.1.-]
* Mat89Ba (106083589): U3 small nucleolar RNA-associated protein 22 [K14544]
* 106083758: ribosomal RNA-processing protein 7 [K14545]
* 106095055: U3 small nucleolar RNA-associated protein 5 [K14546]
* l(3)72Dn (106092894): U3 small nucleolar RNA-associated protein 4 [K14548]
* 106085660: U3 small nucleolar RNA-associated protein 15 [K14549]
* l(2)k09022 (106088608): U3 small nucleolar RNA-associated protein 10 [K14550]
* l(2)05287 (106081212): NET1-associated nuclear protein 1 (U3 small nucleolar RNA-associated protein 17) [K14552]
* wcd (106093111): U3 small nucleolar RNA-associated protein 18 [K14553]
* 106083345: U3 small nucleolar RNA-associated protein 21 [K14554]
* 106083301: U3 small nucleolar RNA-associated protein 13 [K14555]
* 106091090: U3 small nucleolar RNA-associated protein 12 [K14556]
* 106086862: U3 small nucleolar RNA-associated protein 6 [K14557]
* 106081251: periodic tryptophan protein 2 [K14558]
* 106088567: U3 small nucleolar RNA-associated protein MPP10 [K14559]
* 106083447: U3 small nucleolar ribonucleoprotein protein IMP3 [K14560]
* 106091569: U3 small nucleolar ribonucleoprotein protein IMP4 [K14561]
* Fib (106087663): rRNA 2'-O-methyltransferase fibrillarin [K14563; EC 2.1.1.-]
* Nop56 (106082976): nucleolar protein 56 [K14564]
* nop5 (106083534): nucleolar protein 58 [K14565]
* Bka (106096320): U3 small nucleolar RNA-associated protein 24 [K14566]
* 106087064: U3 small nucleolar RNA-associated protein 14 [K14567]
* 106084172: rRNA small subunit pseudouridine methyltransferase Nep1 [K14568; EC 2.1.1.260]
* 106087169: ribosome biogenesis protein BMS1 [K14569]
* smid (106088966): ribosome biogenesis ATPase [K14571]
* 106091702: midasin [K14572]
* 106086665: nucleolar protein 4 [K14573]
* Sbds (106084455): ribosome maturation protein SDO1 [K14574]
* 106083712: ATPase family gene 2 protein homolog A [K14575]
* Ak6 (106084529): adenylate kinase [K18532; EC 2.7.4.3]
